Heme O biosynthesis in Corynebacterium phocae

Class: Porphyrin-containing compound metabolism. Proteins placed by automatic annotation (unreviewed entries).

Sub-pathway: heme O from protoheme
Step 1 of 1: heme o synthase (EC 2.5.1.141). Genes: ctaB (CPHO_05855, A0A1L7D3I5)
  heme b + (2E,6E)-farnesyl diphosphate + H2O = Fe(II)-heme o + diphosphate [RHEA:28070]
